Synthesis and degradation of ketone bodies in unclassified Oscillibacter (metagenomic species pangenome msp_0791)
Subsystem of Gut microbiome atlas model msp_0791, a genome-scale metabolic model of unclassified Oscillibacter (metagenomic species pangenome msp_0791). It holds 3 reactions.
The model file names no subsystems; reactions are grouped by the subsystem or pathway that their identifiers have in BiGG, VMH, KEGG or MetaCyc, so a group may be only a fragment of its pathway.

- HMG-CoA ⇌ Acetyl-CoA + Acetoacetate in the cytosol. (S)-3-Hydroxy-3-methylglutaryl-CoA acetoacetate-lyase (EC 4.1.3.4), no gene assigned.
- Succinyl-CoA + Acetoacetate ⇌ Succinate + Acetoacetyl-CoA in the cytosol. Succinyl-CoA:3-oxo-acid CoA-transferase (EC 2.8.3.5), no gene assigned.
- NAD + (R)-3-Hydroxybutanoate ⇌ NADH + H+ + Acetoacetate in the cytosol. (R)-3-Hydroxybutanoate:NAD+ oxidoreductase (EC 1.1.1.30), no gene assigned.